A KEGG organism pathway
Organism: Mus pahari (shrew mouse) (Eukaryotes > Animals > Mammals > Rodents)
The steps and any description are KEGG's general ones. This genome's genes are matched to them by orthology.

Interactions and regulation (reference wiring, genes placed by orthology)
  Endoxifen inhibits Esr1/Esr2.
  Fulvestrant (JAN/USP/INN) inhibits Esr1/Esr2.
  Estradiol-17beta has lost its interaction with Esr1/Esr2.
  Esr1/Esr2 binds Ncoa3/Med1/Carm1.
  Estradiol-17beta activates Gper1.
  Gper1 activates 110317699 [GNAS]/110317700 [GNAS].
  110317699 [GNAS]/110317700 [GNAS] activates Src and Adcy1 group (Adcy1, Adcy2, Adcy3, Adcy4, Adcy5, Adcy6, Adcy7, Adcy8, Adcy9).
  Src activates Mmp2/Mmp9.
  Mmp2/Mmp9 activates Hbegf.
  Hbegf activates Hbegf.
  Hbegf activates Egfr.
  Egfr activates Shc1 group (Shc1, Shc2, Shc3, Shc4) and Pik3ca group (Pik3ca, Pik3cd, Pik3cb, Pik3r3, Pik3r1, Pik3r2).
  Shc1 group activates Grb2.
  Grb2 activates Sos2/Sos1.
  Sos2/Sos1 activates Hras group (Hras, Kras, Nras, 110318967 [HRAS], 110333346 [HRAS], 110338480 [HRAS]).
  Hras group activates Araf/Braf/Raf1.
  Araf/Braf/Raf1 activates Map2k1/Map2k2 by phosphorylation.
  Map2k1/Map2k2 activates Mapk3/Mapk1 by phosphorylation.
  Mapk3/Mapk1 activates Jun and Fos by phosphorylation.
  Pik3ca group indirectly activates Akt2/Akt3/Akt1.
  Akt2/Akt3/Akt1 indirectly activates Mtor.
  Mtor activates Rps6kb2/Rps6kb1.
  Rps6kb2/Rps6kb1 activates Ncoa3/Med1/Carm1, Esr1/Esr2 and Fos/Jun/Sp1 by phosphorylation.
  Ncoa3/Med1/Carm1 binds Fos/Jun/Sp1.
  Adcy1 group activates 3',5'-Cyclic AMP.
  3',5'-Cyclic AMP activates Prkacb/Prkaca.
  Prkacb/Prkaca inhibits Araf/Braf/Raf1 by phosphorylation.
  Prkacb/Prkaca activates Esr1/Esr2, Ncoa3/Med1/Carm1, Fos/Jun/Sp1 and Rps6kb2/Rps6kb1 by phosphorylation.
  Esr1/Esr2 binds Ncor1.
  Igf1 activates Igf1r.
  Igf1r activates Shc1 group and Pik3ca group.
  Gper1 binds Ptk2 and Src.
  Ptk2 binds Src.
  Ptk2 activates Pik3ca group.
  Tamoxifen (INN) activates Gper1.
  Erbb2 activates Shc1 group and Pik3ca group.
  Ncoa3/Med1/Carm1 binds Src.
  Src activates Esr1/Esr2, Ncoa3/Med1/Carm1 and Fos/Jun/Sp1 by phosphorylation.
  Mapk11 group (Mapk11, Mapk12, Mapk13, Mapk14) activates Esr1/Esr2, Ncoa3/Med1/Carm1 and Fos/Jun/Sp1 by phosphorylation.
  Jag1/Jag2 activates Notch1 group (Notch1, Notch2, Notch3, Notch4).
  Bcl2 inhibits Bax, Bad and Bik.
  Mapk8/Mapk10/Mapk9 activates Esr1/Esr2, Ncoa3/Med1/Carm1 and Fos/Jun/Sp1 by phosphorylation.
  Mdm2 inhibits Tp53.
  Tp53 activates 110323545 [CDKN2A], Cdkn2c, Cdkn1a and Cdkn1b.
  Cdkn1a inhibits Cdk4.
  Cdk4 inhibits Rb1.
  Rb1 inhibits E2f1/E2f2/E2f3.
  110323545 [CDKN2A] inhibits Cdk4.
  Cdkn1b inhibits Cdk4.
  Cdkn2c inhibits Cdk4.
  Ccnd1 activates Cdk4.
  Dll4/Dll3/Dll1 activates Notch1 group.

Genes
  Pik3ca (110319750): phosphatidylinositol 4,5-bisphosphate 3-kinase catalytic subunit alpha isoform isoform X1 [K00922; EC 2.7.1.153]
  Pik3cd (110323448): phosphatidylinositol 4,5-bisphosphate 3-kinase catalytic subunit delta isoform isoform X1 [K00922; EC 2.7.1.153]
  Pik3cb (110327251): phosphatidylinositol 4,5-bisphosphate 3-kinase catalytic subunit beta isoform isoform X1 [K00922; EC 2.7.1.153]
  Mmp2 (110337240): 72 kDa type IV collagenase [K01398; EC 3.4.24.24]
  Mmp9 (110318332): matrix metalloproteinase-9 isoform X1 [K01403; EC 3.4.24.35]
  Cdk4 (110326196): cyclin-dependent kinase 4 [K02089; EC 2.7.11.22]
  Bad (110326250): bcl2-associated agonist of cell death isoform X1 [K02158]
  Bax (110320030): apoptosis regulator BAX isoform X1 [K02159]
  Bcl2 (110321591): apoptosis regulator Bcl-2 [K02161]
  Notch1 (110318758): neurogenic locus notch homolog protein 1 [K02599]
  Pik3r3 (110322865): phosphatidylinositol 3-kinase regulatory subunit gamma isoform X1 [K02649]
  Pik3r1 (110328811): phosphatidylinositol 3-kinase regulatory subunit alpha isoform X1 [K02649]
  Pik3r2 (110336420): phosphatidylinositol 3-kinase regulatory subunit beta [K02649]
  110318967: GTPase HRas-like isoform X1 [K02833]
  Hras (110319567): GTPase HRas [K02833]
  110333346: GTPase HRas-like [K02833]
  110338480: GTPase HRas-like [K02833]
  Sos2 (110324314): son of sevenless homolog 2 isoform X1 [K03099]
  Sos1 (110335780): son of sevenless homolog 1 [K03099]
  Gper1 (110312834): G-protein coupled estrogen receptor 1 [K04246]
  Prkacb (110320995): cAMP-dependent protein kinase catalytic subunit beta isoform X1 [K04345; EC 2.7.11.11]
  Prkaca (110337220): cAMP-dependent protein kinase catalytic subunit alpha isoform X1 [K04345; EC 2.7.11.11]
  Egfr (110330480): epidermal growth factor receptor isoform X1 [K04361; EC 2.7.10.1]
  Grb2 (110331195): growth factor receptor-bound protein 2 isoform X1 [K04364]
  Braf (110316269): serine/threonine-protein kinase B-raf [K04365; EC 2.7.11.1]
  Raf1 (110314893): RAF proto-oncogene serine/threonine-protein kinase isoform X1 [K04366; EC 2.7.11.1]
  Map2k1 (110327244): dual specificity mitogen-activated protein kinase kinase 1 [K04368; EC 2.7.12.2]
  Map2k2 (110326321): dual specificity mitogen-activated protein kinase kinase 2 isoform X1 [K04369; EC 2.7.12.2]
  Mapk3 (110320020): mitogen-activated protein kinase 3 isoform X1 [K04371; EC 2.7.11.24]
  Mapk1 (110329343): mitogen-activated protein kinase 1 isoform X1 [K04371; EC 2.7.11.24]
  Fos (110324365): proto-oncogene c-Fos isoform X1 [K04379]
  Mapk8 (110325466): mitogen-activated protein kinase 8 isoform X1 [K04440; EC 2.7.11.24]
  Mapk10 (110330449): mitogen-activated protein kinase 10 isoform X1 [K04440; EC 2.7.11.24]
  Mapk9 (110332652): mitogen-activated protein kinase 9 isoform X1 [K04440; EC 2.7.11.24]
  Mapk11 (110334495): mitogen-activated protein kinase 11 isoform X1 [K04441; EC 2.7.11.24]
  Mapk12 (110334829): mitogen-activated protein kinase 12 isoform X1 [K04441; EC 2.7.11.24]
  Mapk13 (110337896): mitogen-activated protein kinase 13 [K04441; EC 2.7.11.24]
  Mapk14 (110337946): mitogen-activated protein kinase 14 isoform X1 [K04441; EC 2.7.11.24]
  Jun (110323252): transcription factor AP-1 [K04448]
  Tp53 (110331731): cellular tumor antigen p53 isoform X1 [K04451]
  Akt2 (110317258): RAC-beta serine/threonine-protein kinase isoform X1 [K04456; EC 2.7.11.1]
  Akt3 (110322284): RAC-gamma serine/threonine-protein kinase [K04456; EC 2.7.11.1]
  Akt1 (110324386): RAC-alpha serine/threonine-protein kinase isoform X1 [K04456; EC 2.7.11.1]
  Ccnd1 (110322378): G1/S-specific cyclin-D1 [K04503]
  110317699: guanine nucleotide-binding protein G(s) subunit alpha isoforms XLas isoform X1 [K04632]
  110317700: neuroendocrine secretory protein 55 [K04632]
  Ncor1 (110331333): nuclear receptor corepressor 1 [K04650]
  Sp1 (110334488): transcription factor Sp1 isoform X1 [K04684]
  Rps6kb2 (110315992): ribosomal protein S6 kinase beta-2 [K04688; EC 2.7.11.1]
  Rps6kb1 (110331448): ribosomal protein S6 kinase beta-1 isoform X1 [K04688; EC 2.7.11.1]
  Erbb2 (110331339): receptor tyrosine-protein kinase erbB-2 [K05083; EC 2.7.10.1]
  Igf1r (110324292): insulin-like growth factor 1 receptor isoform X1 [K05087; EC 2.7.10.1]
  Igf1 (110326668): insulin-like growth factor I isoform X1 [K05459]
  Abcb11 (110318884): bile salt export pump isoform X1 [K05664]
  Src (110317793): proto-oncogene tyrosine-protein kinase Src isoform X1 [K05704; EC 2.7.10.2]
  Ptk2 (110334478): focal adhesion kinase 1 isoform X1 [K05725; EC 2.7.10.2]
  Carm1 (110327290): histone-arginine methyltransferase CARM1 isoform X1 [K05931; EC 2.1.1.319]
  Dll4 (110318243): delta-like protein 4 isoform X1 [K06051]
  Dll3 (110326973): delta-like protein 3 isoform X1 [K06051]
  Dll1 (110338215): delta-like protein 1 isoform X1 [K06051]
  Jag1 (110317574): protein jagged-1 [K06052]
  Shc1 (110320247): SHC-transforming protein 1 isoform X1 [K06279]
  Rb1 (110325233): retinoblastoma-associated protein [K06618]
  E2f3 (110333784): transcription factor E2F3 isoform X1 [K06620]
  110323545: cyclin-dependent kinase inhibitor 2A [K06621]
  Cdkn2c (110323411): cyclin-dependent kinase 4 inhibitor C [K06622]
  Cdkn1b (110316560): cyclin-dependent kinase inhibitor 1B [K06624]
  Cdkn1a (110338236): cyclin-dependent kinase inhibitor 1 [K06625]
  Mdm2 (110326473): E3 ubiquitin-protein ligase Mdm2 isoform X1 [K06643; EC 2.3.2.27]
  Mtor (110323363): serine/threonine-protein kinase mTOR [K07203; EC 2.7.11.1]
  Kras (110316221): GTPase KRas isoform X1 [K07827]
  Nras (110320340): GTPase NRas [K07828]
  Adcy1 (110330584): adenylate cyclase type 1 [K08041; EC 4.6.1.1]
  Adcy2 (110328764): adenylate cyclase type 2 [K08042; EC 4.6.1.1]
  Adcy3 (110324646): adenylate cyclase type 3 [K08043; EC 4.6.1.1]
  Adcy4 (110325439): adenylate cyclase type 4 [K08044; EC 4.6.1.1]
  Adcy5 (110329393): adenylate cyclase type 5 [K08045; EC 4.6.1.1]
  Adcy6 (110334500): adenylate cyclase type 6 isoform X1 [K08046; EC 4.6.1.1]
  Adcy7 (110337453): adenylate cyclase type 7 [K08047; EC 4.6.1.1]
  Adcy8 (110334612): adenylate cyclase type 8 isoform X1 [K08048; EC 4.6.1.1]
  Adcy9 (110329624): adenylate cyclase type 9 isoform X1 [K08049; EC 4.6.1.1]
  Hbegf (110333307): proheparin-binding EGF-like growth factor [K08523]
  Esr1 (110337903): estrogen receptor isoform X1 [K08550]
  Esr2 (110324053): estrogen receptor beta [K08551]
  Araf (110314283): serine/threonine-protein kinase A-Raf [K08845; EC 2.7.11.1]
  E2f2 (110323461): transcription factor E2F2 [K09389]
  Ncoa3 (110318560): nuclear receptor coactivator 3 [K11256; EC 2.3.1.48]
  Med1 (110332702): mediator of RNA polymerase II transcription subunit 1 isoform X1 [K15144]
  Shc2 (110326457): SHC-transforming protein 2 [K17447]
  Shc3 (110333751): SHC-transforming protein 3 isoform X1 [K17448]
  Shc4 (110318126): SHC-transforming protein 4 [K17449]
  E2f1 (110318578): transcription factor E2F1 [K17454]
  Bik (110335262): Bcl-2-interacting killer [K18452]
  Notch2 (110319730): neurogenic locus notch homolog protein 2 [K20994]
  Notch3 (110335972): LOW QUALITY PROTEIN: neurogenic locus notch homolog protein 3 [K20995]
  Notch4 (110335523): neurogenic locus notch homolog protein 4 [K20996]
  Jag2 (110324260): protein jagged-2 isoform X1 [K21635]

Name of this pathway: Endocrine resistance - Mus pahari (shrew mouse)
KEGG pathway mpah01522
Class: Human Diseases > Drug resistance: antineoplastic
